Chromatin organisation > post-translational histone modification > histone phosphorylation > protein kinase (AURORA)
Fragaria vesca, MapMan bin assignment (PLAZA 5.0)

Identifier: 12.3.5.1
Parent bin: Chromatin organisation > post-translational histone modification > histone phosphorylation

Genes assigned to this bin (3):
- FvH4_2g35180
- FvH4_7g12170
- FvH4_4g03900
